Organism: Comamonas antarctica. Proteins placed by automatic annotation (unreviewed entries).

Member: aconitate hydratase (EC 4.2.1.3); 2-methylisocitrate dehydratase (EC 4.2.1.99). Genes: acnB (HUK68_06000, A0A6N1X0I7)
  citrate = D-threo-isocitrate [RHEA:10336]
  (2S,3R)-3-hydroxybutane-1,2,3-tricarboxylate = 2-methyl-cis-aconitate + H2O [RHEA:17941]

Pathway: propanoate degradation (organic acid metabolism) in Comamonas antarctica.
